N-glycan degradation in Aspergillus novoparasiticus

Class: Glycan metabolism. Proteins placed by automatic annotation (unreviewed entries).

Other members. Genes: BDV33DRAFT_196582 (A0A5N6E8D5), BDV33DRAFT_227264 (A0A5N6EED4), BDV33DRAFT_232748 (A0A5N6EJM1), BDV33DRAFT_232541 (A0A5N6ELW2), BDV33DRAFT_192028 (A0A5N6ESE8), BDV33DRAFT_190907 (A0A5N6ETI8), BDV33DRAFT_172784 (A0A5N6ETR9), BDV33DRAFT_202469 (A0A5N6EY68), BDV33DRAFT_228993 (A0A5N6F125), BDV33DRAFT_3335 (A0A5N6F9V2)
